Organism: Conexibacter woesei DSM 14684. Proteins placed by automatic annotation (unreviewed entries).

Sub-pathway: L-serine from 3-phospho-D-glycerate
Step 1 of 3: phosphoglycerate dehydrogenase (EC 1.1.1.95); 2-oxoglutarate reductase (EC 1.1.1.399). Genes: Cwoe_3561 (D3F0B9)
  (2R)-3-phosphoglycerate + NAD(+) = 3-phosphooxypyruvate + NADH + H(+) [RHEA:12641]
  (R)-2-hydroxyglutarate + NAD(+) = 2-oxoglutarate + NADH + H(+) [RHEA:49612]
Step 2 of 3: phosphoserine transaminase (EC 2.6.1.52). Genes: Cwoe_0325 (D3F688)
  O-phospho-L-serine + 2-oxoglutarate = 3-phosphooxypyruvate + L-glutamate [RHEA:14329]
  4-(phosphooxy)-L-threonine + 2-oxoglutarate = (R)-3-hydroxy-2-oxo-4-phosphooxybutanoate + L-glutamate [RHEA:16573]

Pathway: L-serine biosynthesis (amino-acid biosynthesis) in Conexibacter woesei DSM 14684.
